# Bacterial secretion system - Helicobacter bilis
KEGG pathway hbl03070
Organism: Helicobacter bilis (Prokaryotes > Bacteria > Campylobacterota > Helicobacter)
Projected from a reference pathway through KEGG orthologs, so not all of it need apply to this organism.
Class: Environmental Information Processing > Membrane transport

Genes:
  XJ32_06730: pilus assembly protein MshL [K02453]
  XJ32_04980: N-terminal cleavage protein [K02456]
  XJ32_06020: general secretion pathway protein GspE [K02454; EC 7.4.2.8]
  XJ32_05935: preprotein translocase subunit SecD [K03072]
  secF (XJ32_05930): preprotein translocase subunit SecF [K03074]
  XJ32_04230: preprotein translocase subunit SecE [K03073]
  XJ32_05480: preprotein translocase, SecG subunit [K03075]
  XJ32_04280: preprotein translocase subunit SecY [K03076]
  XJ32_05940: preprotein translocase subunit YajC [K03210]
  XJ32_06180: insertase [K03217]
  XJ32_08125: preprotein translocase subunit SecA [K03070; EC 7.4.2.8]
  XJ32_07670: cell division protein FtsY [K03110]
  XJ32_09280: signal recognition particle [K03106; EC 3.6.5.4]
  XJ32_02010: preprotein translocase subunit TatA [K03116]
  XJ32_10635: preprotein translocase subunit TatB [K03117]
  XJ32_10630: preprotein translocase subunit TatC [K03118]
  XJ32_03635: hypothetical protein [K03204]
  XJ32_02655: hypothetical protein [K11904]
  XJ32_02660: major exported protein [K11903]
  XJ32_10910: major exported protein [K11903]
  XJ32_03110: type VI secretion lipoprotein [K11906]
  XJ32_03095: type VI secretion protein IcmF [K11891]
  XJ32_03100: glutamyl-tRNA amidotransferase [K11892]
